L-methionine biosynthesis via de novo pathway in Candidatus Hydrogenisulfobacillus filiaventi

Class: Amino-acid biosynthesis. Proteins placed by automatic annotation (unreviewed entries).

Sub-pathway: L-homoserine from L-aspartate
Step 1 of 3: aspartate kinase (EC 2.7.2.4). Genes: dapG (R50_1522, A0A6F8ZH33), lysCA (R50_2607, A0A6F8ZJD9)
  L-aspartate + ATP = 4-phospho-L-aspartate + ADP [RHEA:23776]
Step 2 of 3: aspartate-semialdehyde dehydrogenase (EC 1.2.1.11). Genes: asd (R50_1523, A0A6F8ZGY3)
  L-aspartate 4-semialdehyde + phosphate + NADP(+) = 4-phospho-L-aspartate + NADPH + H(+) [RHEA:24284]
Step 3 of 3: homoserine dehydrogenase (EC 1.1.1.3). Genes: R50_1136 (A0A6F8ZGB8)
  L-homoserine + NADP(+) = L-aspartate 4-semialdehyde + NADPH + H(+) [RHEA:15761]

Sub-pathway: O-acetyl-L-homoserine from L-homoserine
Step 1 of 1: homoserine O-acetyltransferase (EC 2.3.1.31). Genes: metXA (R50_0737, A0A6F8ZF32)
  L-homoserine + acetyl-CoA = O-acetyl-L-homoserine + CoA [RHEA:13701]
